Protein glycosylation in Rhodinocichla rosea

Class: Protein modification. Proteins placed by automatic annotation (unreviewed entries).

Member: alpha-1,3-mannosyl-glycoprotein 2-beta-N-acetylglucosaminyltransferase (EC 2.4.1.101). Genes: Mgat1 (RHOROS_R15126, A0A7K8SG59)
  N(4)-(alpha-D-Man-(1->3)-[alpha-D-Man-(1->3)-[alpha-D-Man-(1->6)]-alpha-D-Man-(1->6)]-beta-D-Man-(1->4)-beta-D-GlcNAc-(1->4)-beta-D-GlcNAc)-L-asparaginyl-[protein] (N-glucan mannose isomer 5A1,2) + UDP-N-acetyl-alpha-D-glucosamine = N(4)-{beta-D-GlcNAc-(1->2)-alpha-D-Man-(1->3)-[alpha-D-Man-(1->3)-[alpha-D-Man-(1->6)]-alpha-D-Man-(1->6)]-beta-D-Man-(1->4)-beta-D-GlcNAc-(1->4)-beta-D-GlcNAc}-L-asparaginyl-[protein] + UDP + H(+) [RHEA:11456]
Member: glycoprotein 6-alpha-L-fucosyltransferase (EC 2.4.1.68). Genes: Fut8 (RHOROS_R12274, A0A7K8RDG4)
  N(4)-{beta-D-GlcNAc-(1->2)-alpha-D-Man-(1->3)-[beta-D-GlcNAc-(1->2)-alpha-D-Man-(1->6)]-beta-D-Man-(1->4)-beta-D-GlcNAc-(1->4)-beta-D-GlcNAc}-L-asparaginyl-[protein] + GDP-beta-L-fucose = an N(4)-{beta-D-GlcNAc-(1->2)-alpha-D-Man-(1->3)-[beta-D-GlcNAc-(1->2)-alpha-D-Man-(1->6)]-beta-D-Man-(1->4)-beta-D-GlcNAc-(1->4)-[alpha-L-Fuc-(1->6)]-beta-D-GlcNAc}-L-asparaginyl-[protein] + GDP + H(+) [RHEA:12985]
Member: dolichyldiphosphatase (EC 3.6.1.43). Genes: Dolpp1 (RHOROS_R13676, A0A7K8RJQ0)
  a di-trans,poly-cis-dolichyl diphosphate + H2O = a di-trans,poly-cis-dolichyl phosphate + phosphate + H(+) [RHEA:14385]
Member: xylosylprotein 4-beta-galactosyltransferase (EC 2.4.1.133). Genes: B4galt7 (RHOROS_R12126, A0A7K8RGY2)
  3-O-(beta-D-xylosyl)-L-seryl-[protein] + UDP-alpha-D-galactose = 3-O-(beta-D-galactosyl-(1->4)-beta-D-xylosyl)-L-seryl-[protein] + UDP + H(+) [RHEA:15297]
Member: N-acetylgalactosaminide beta-1,3-galactosyltransferase (EC 2.4.1.122). Genes: C1galt1 (RHOROS_R08458, A0A7K8RSJ0), C1galt1a (RHOROS_R10496, A0A7K8SES8)
  an N-acetyl-alpha-D-galactosaminyl derivative + UDP-alpha-D-galactose = a beta-D-galactosyl-(1->3)-N-acetyl-alpha-D-galactosaminyl derivative + UDP + H(+) [RHEA:15621]
Member: alpha-1,6-mannosyl-glycoprotein 6-beta-N-acetylglucosaminyltransferase (EC 2.4.1.155). Genes: Mgat5 (RHOROS_R00938, A0A7K8RJH5), Mgat5b (RHOROS_R10966, A0A7K8RS17)
  N(4)-{beta-D-GlcNAc-(1->2)-[beta-D-GlcNAc-(1->4)]-alpha-D-Man-(1->3)-[beta-D-GlcNAc-(1->2)-alpha-D-Man-(1->6)]-beta-D-Man-(1->4)-beta-D-GlcNAc-(1->4)-beta-D-GlcNAc}-L-asparaginyl-[protein] + UDP-N-acetyl-alpha-D-glucosamine = N(4)-{beta-D-GlcNAc-(1->2)-[beta-D-GlcNAc-(1->4)]-alpha-D-Man-(1->3)-[beta-D-GlcNAc-(1->2)-[beta-D-GlcNAc-(1->6)]-alpha-D-Man-(1->6)]-beta-D-Man-(1->4)-beta-D-GlcNAc-(1->4)-beta-D-GlcNAc}-L-asparaginyl-[protein] + UDP + H(+) [RHEA:16921]
Member: N-acetyllactosamine synthase (EC 2.4.1.90). Genes: B4galt2 (RHOROS_R06020, A0A7K8RA81), B4galt4 (RHOROS_R11437, A0A7K8RMJ9), B4galt1 (RHOROS_R13106, A0A7K8S1F8)
  N-acetyl-D-glucosamine + UDP-alpha-D-galactose = beta-D-galactosyl-(1->4)-N-acetyl-D-glucosamine + UDP + H(+) [RHEA:17745]
Member: dolichyl-phosphate beta-D-mannosyltransferase (EC 2.4.1.83). Genes: Dpm1 (RHOROS_R09788, A0A7K8RY69)
  a di-trans,poly-cis-dolichyl phosphate + GDP-alpha-D-mannose = a di-trans,poly-cis-dolichyl beta-D-mannosyl phosphate + GDP [RHEA:21184]
Member: dolichyl-diphosphooligosaccharide--protein glycotransferase (EC 2.4.99.18). Genes: Stt3b (RHOROS_R03216, A0A7K8RC74), Stt3a (RHOROS_R00962, A0A7K8S5D0)
  a di-trans,poly-cis-dolichyl diphosphooligosaccharide + L-asparaginyl-[protein] = N(4)-(oligosaccharide-(1->4)-N-acetyl-beta-D-glucosaminyl-(1->4)-N-acetyl-beta-D-glucosaminyl)-L-asparaginyl-[protein] + a di-trans,poly-cis-dolichyl diphosphate + H(+) [RHEA:22980]
Member: galactosylgalactosylxylosylprotein 3-beta-glucuronosyltransferase (EC 2.4.1.135). Genes: B3gat1_0 (RHOROS_R08216, A0A7K8RMU7), B3gat1_1 (RHOROS_R05597, A0A7K8RZT1), B3gat2 (RHOROS_R10326, A0A7K8S2M8)
  3-O-(beta-D-galactosyl-(1->3)-beta-D-galactosyl-(1->4)-beta-D-xylosyl)-L-seryl-[protein] + UDP-alpha-D-glucuronate = 3-O-(beta-D-GlcA-(1->3)-beta-D-Gal-(1->3)-beta-D-Gal-(1->4)-beta-D-Xyl)-L-seryl-[protein] + UDP + H(+) [RHEA:24168]
Member: GDP-Man:Man2GlcNAc2-PP-dolichol alpha-1,6-mannosyltransferase (EC 2.4.1.257); GDP-Man:Man1GlcNAc2-PP-dolichol alpha-1,3-mannosyltransferase (EC 2.4.1.132). Genes: Alg2 (RHOROS_R01465, A0A7K8S781)
  an alpha-D-Man-(1->3)-beta-D-Man-(1->4)-beta-D-GlcNAc-(1->4)-alpha-D-GlcNAc-diphospho-di-trans,poly-cis-dolichol + GDP-alpha-D-mannose = an alpha-D-Man-(1->3)-[alpha-D-Man-(1->6)]-beta-D-Man-(1->4)-beta-D-GlcNAc-(1->4)-alpha-D-GlcNAc-diphospho-di-trans,poly-cis-dolichol + GDP + H(+) [RHEA:29519]
  a beta-D-Man-(1->4)-beta-D-GlcNAc-(1->4)-alpha-D-GlcNAc-diphospho-di-trans,poly-cis-dolichol + GDP-alpha-D-mannose = an alpha-D-Man-(1->3)-beta-D-Man-(1->4)-beta-D-GlcNAc-(1->4)-alpha-D-GlcNAc-diphospho-di-trans,poly-cis-dolichol + GDP + H(+) [RHEA:29515]
  an alpha-D-Man-(1->6)-beta-D-Man-(1->4)-beta-D-GlcNAc-(1->4)-alpha-D-GlcNAc-diphospho-di-trans,poly-cis-dolichol + GDP-alpha-D-mannose = an alpha-D-Man-(1->3)-[alpha-D-Man-(1->6)]-beta-D-Man-(1->4)-beta-D-GlcNAc-(1->4)-alpha-D-GlcNAc-diphospho-di-trans,poly-cis-dolichol + GDP + H(+) [RHEA:79027]
  a beta-D-Man-(1->4)-beta-D-GlcNAc-(1->4)-alpha-D-GlcNAc-diphospho-di-trans,poly-cis-dolichol + GDP-alpha-D-mannose = an alpha-D-Man-(1->6)-beta-D-Man-(1->4)-beta-D-GlcNAc-(1->4)-alpha-D-GlcNAc-diphospho-di-trans,poly-cis-dolichol + GDP + H(+) [RHEA:79023]
Member: dolichyl-P-Man:Man5GlcNAc2-PP-dolichol alpha-1,3-mannosyltransferase (EC 2.4.1.258). Genes: Alg3 (RHOROS_R07573, A0A7K8RC03)
  an alpha-D-Man-(1->2)-alpha-D-Man-(1->2)-alpha-D-Man-(1->3)-[alpha-D-Man-(1->6)]-beta-D-Man-(1->4)-beta-D-GlcNAc-(1->4)-alpha-D-GlcNAc-diphospho-di-trans,poly-cis-dolichol + a di-trans,poly-cis-dolichyl beta-D-mannosyl phosphate = an alpha-D-Man-(1->2)-alpha-D-Man-(1->2)-alpha-D-Man-(1->3)-[alpha-D-Man-(1->3)-alpha-D-Man-(1->6)]-beta-D-Man-(1->4)-beta-D-GlcNAc-(1->4)-alpha-D-GlcNAc-diphospho-di-trans,poly-cis-dolichol + a di-trans,poly-cis-dolichyl phosphate + H(+) [RHEA:29527]
Member: dolichyl-P-Man:Man7GlcNAc2-PP-dolichol alpha-1,6-mannosyltransferase (EC 2.4.1.260). Genes: Alg12 (RHOROS_R09280, A0A7K8RGT8)
  an alpha-D-Man-(1->2)-alpha-D-Man-(1->2)-alpha-D-Man-(1->3)-[alpha-D-Man-(1->2)-alpha-D-Man-(1->3)-alpha-D-Man-(1->6)]-beta-D-Man-(1->4)-beta-D-GlcNAc-(1->4)-alpha-D-GlcNAc-diphospho-di-trans,poly-cis-dolichol + a di-trans,poly-cis-dolichyl beta-D-mannosyl phosphate = an alpha-D-Man-(1->2)-alpha-D-Man-(1->2)-alpha-D-Man-(1->3)-[alpha-D-Man-(1->2)-alpha-D-Man-(1->3)-[alpha-D-Man-(1->6)]-alpha-D-Man-(1->6)]-beta-D-Man-(1->4)-beta-D-GlcNAc-(1->4)-alpha-D-GlcNAc-diphospho-di-trans,poly-cis-dolichol + a di-trans,poly-cis-dolichyl phosphate + H(+) [RHEA:29535]
Member: dolichyl-P-Glc:Man9GlcNAc2-PP-dolichol alpha-1,3-glucosyltransferase (EC 2.4.1.267). Genes: Alg6 (RHOROS_R05003, A0A7K8RLX8)
  an alpha-D-Man-(1->2)-alpha-D-Man-(1->2)-alpha-D-Man-(1->3)-[alpha-D-Man-(1->2)-alpha-D-Man-(1->3)-[alpha-D-Man-(1->2)-alpha-D-Man-(1->6)]-alpha-D-Man-(1->6)]-beta-D-Man-(1->4)-beta-D-GlcNAc-(1->4)-alpha-D-GlcNAc-diphospho-di-trans,poly-cis-dolichol + a di-trans,poly-cis-dolichyl beta-D-glucosyl phosphate = an alpha-D-Glc-(1->3)-alpha-D-Man-(1->2)-alpha-D-Man-(1->2)-alpha-D-Man-(1->3)-[alpha-D-Man-(1->2)-alpha-D-Man-(1->3)-[alpha-D-Man-(1->2)-alpha-D-Man-(1->6)]-alpha-D-Man-(1->6)]-beta-D-Man-(1->4)-beta-D-GlcNAc-(1->4)-alpha-D-GlcNAc-diphospho-di-trans,poly-cis-dolichol + a di-trans,poly-cis-dolichyl phosphate + H(+) [RHEA:30635]
Member: glucosylceramide beta-1,4-galactosyltransferase (EC 2.4.1.274). Genes: B4galt5 (RHOROS_R09787, A0A7K8RVS6), B4galt6 (RHOROS_R05848, A0A7K8S794)
  a beta-D-glucosyl-(1<->1')-N-acylsphing-4-enine + UDP-alpha-D-galactose = a beta-D-Gal-(1->4)-beta-D-Glc-(1<->1)-Cer(d18:1(4E)) + UDP + H(+) [RHEA:31495]
Member: protein O-mannose beta-1,4-N-acetylglucosaminyltransferase (EC 2.4.1.312). Genes: Pomgnt2 (RHOROS_R03170, A0A7K8R991)
  3-O-(alpha-D-mannosyl)-L-threonyl-[protein] + UDP-N-acetyl-alpha-D-glucosamine = 3-O-(N-acetyl-beta-D-glucosaminyl-(1->4)-alpha-D-mannosyl)-L-threonyl-[protein] + UDP + H(+) [RHEA:37663]
Member: polypeptide N-acetylgalactosaminyltransferase (EC 2.4.1.41). Genes: Galnt3 (RHOROS_R10615, A0A7K8RE38), Galnt11 (RHOROS_R00384, A0A7K8RFX0), Galnt10 (RHOROS_R12096, A0A7K8RGR6), Galnt16 (RHOROS_R06490, A0A7K8RMU2), Galnt14 (RHOROS_R11077, A0A7K8RQN1), Galnt7 (RHOROS_R01398, A0A7K8RYB6), Galntl6 (RHOROS_R01395, A0A7K8RYF6), Galnt2 (RHOROS_R02962, A0A7K8S6M6), Galnt6 (RHOROS_R10166, A0A7K8SAC9)
  L-threonyl-[protein] + UDP-N-acetyl-alpha-D-galactosamine = a 3-O-[N-acetyl-alpha-D-galactosaminyl]-L-threonyl-[protein] + UDP + H(+) [RHEA:52424]
  L-seryl-[protein] + UDP-N-acetyl-alpha-D-galactosamine = a 3-O-[N-acetyl-alpha-D-galactosaminyl]-L-seryl-[protein] + UDP + H(+) [RHEA:23956]
Member: ditrans,polycis-polyprenyl diphosphate synthase [(2E,6E)-farnesyl diphosphate specific] (EC 2.5.1.87). Genes: Nus1 (RHOROS_R06863, A0A7K8RPP7)
  n isopentenyl diphosphate + (2E,6E)-farnesyl diphosphate = a di-trans,poly-cis-polyprenyl diphosphate + n diphosphate [RHEA:53008]
Member: dolichyl-phosphate-mannose--protein mannosyltransferase (EC 2.4.1.109). Genes: Pomt1 (RHOROS_R13717, A0A7K8RM44)
  a di-trans,poly-cis-dolichyl beta-D-mannosyl phosphate + L-threonyl-[protein] = 3-O-(alpha-D-mannosyl)-L-threonyl-[protein] + a di-trans,poly-cis-dolichyl phosphate + H(+) [RHEA:53396]
  a di-trans,poly-cis-dolichyl beta-D-mannosyl phosphate + L-seryl-[protein] = 3-O-(alpha-D-mannosyl)-L-seryl-[protein] + a di-trans,poly-cis-dolichyl phosphate + H(+) [RHEA:17377]
Member: D-ribitol-5-phosphate cytidylyltransferase (EC 2.7.7.40). Genes: Ispd (RHOROS_R02415, A0A7K8RK65)
  D-ribose 5-phosphate + CTP + H(+) = CDP-D-ribose + diphosphate [RHEA:53872]
  D-ribitol 5-phosphate + CTP + H(+) = CDP-L-ribitol + diphosphate [RHEA:12456]
  D-ribulose 5-phosphate + CTP + H(+) = CDP-D-ribulose + diphosphate [RHEA:53612]
Member. Genes: Pomgnt1 (RHOROS_R09013, A0A7K8R9Q7)
  3-O-(alpha-D-mannosyl)-L-threonyl-[protein] + UDP-N-acetyl-alpha-D-glucosamine = 3-O-(N-acetyl-beta-D-glucosaminyl-(1->2)-alpha-D-mannosyl)-L-threonyl-[protein] + UDP + H(+) [RHEA:54128]
Member. Genes: Fut7 (RHOROS_R04156, A0A7K8S439)
  an N-acetyl-alpha-neuraminyl-(2->3)-beta-D-galactosyl-(1->4)-N-acetyl-beta-D-glucosaminyl derivative + GDP-beta-L-fucose = an alpha-Neu5Ac-(2->3)-beta-D-Gal-(1->4)-[alpha-L-Fuc-(1->3)]-beta-D-GlcNAc derivative + GDP + H(+) [RHEA:56076]
Member: 4-galactosyl-N-acetylglucosaminide 3-alpha-L-fucosyltransferase (EC 2.4.1.152). Genes: Fut9 (RHOROS_R15066, A0A7K8RJU5)
  an N-acetyl-alpha-neuraminyl-(2->3)-beta-D-galactosyl-(1->4)-N-acetyl-beta-D-glucosaminyl derivative + GDP-beta-L-fucose = an alpha-Neu5Ac-(2->3)-beta-D-Gal-(1->4)-[alpha-L-Fuc-(1->3)]-beta-D-GlcNAc derivative + GDP + H(+) [RHEA:56076]
  a beta-D-galactosyl-(1->4)-N-acetyl-beta-D-glucosaminyl derivative + GDP-beta-L-fucose = a beta-D-galactosyl-(1->4)-[alpha-L-fucosyl-(1->3)]-N-acetyl-beta-D-glucosaminyl derivative + GDP + H(+) [RHEA:14257]
  an alpha-Neu5Ac-(2->3)-beta-D-Gal-(1->4)-beta-D-GlcNAc-(1->3)-beta-D-Gal-(1->4)-beta-D-GlcNAc derivative + GDP-beta-L-fucose = an alpha-Neu5Ac-(2->3)-beta-D-Gal-(1->4)-beta-D-GlcNAc-(1->3)-beta-D-Gal-(1->4)-[alpha-L-Fuc-(1->3)]-beta-D-GlcNAc derivative + GDP + H(+) [RHEA:68044]
  a neolactoside nLc4Cer + GDP-beta-L-fucose = a neolactoside III(3)-alpha-Fuc-nLc4Cer + GDP + H(+) [RHEA:48376]
  alpha-N-glycoloylneuraminosyl-(2->3)-beta-D-galactosyl-(1->4)-N-acetyl-beta-D-glucosaminyl-(1->3)-beta-D-galactosyl-(1->4)-N-acetyl-beta-D-glucosaminyl-(1->3)-beta-D-galactosyl-(1->4)-beta-D-glucosyl-(1<->1')-ceramide + GDP-beta-L-fucose = alpha-N-glycoloylneuraminosyl-(2->3)-beta-D-galactosyl-(1->4)-N-acetyl-beta-D-glucosaminyl-(1->3)-beta-D-galactosyl-(1->4)-[alpha-L-fucosyl-(1->3)]-N-acetyl-beta-D-glucosaminyl-(1->3)-beta-D-galactosyl-(1->4)-beta-D-glucosyl-(1<->1')-ceramide + GDP + H(+) [RHEA:48388]
  an alpha-L-Fuc-(1->2)-beta-D-Gal-(1->4)-beta-D-GlcNAc derivative + GDP-beta-L-fucose = an alpha-L-Fuc-(1->2)-beta-D-Gal-(1->4)-[alpha-L-Fuc-(1->3)]-beta-D-GlcNAc derivative + GDP + H(+) [RHEA:77191]
  beta-D-Gal-(1->4)-beta-D-GlcNAc-(1->3)-beta-D-Gal-(1->4)-D-Glc + GDP-beta-L-fucose = beta-D-Gal-(1->4)-[alpha-L-Fuc-(1->3)]-beta-D-GlcNAc-(1->3)-beta-D-Gal-(1->4)-D-Glc + GDP + H(+) [RHEA:77187]
  alpha-D-galactosyl-(1->3)-beta-D-galactosyl-(1->4)-N-acetyl-beta-D-glucosaminyl-(1->3)-beta-D-galactosyl-(1->4)-beta-D-glucosyl-(1<->1')-ceramide + GDP-beta-L-fucose = a neolactoside IV(3)-alpha-Gal,III(3)-alpha-Fuc-nLc4Cer + GDP + H(+) [RHEA:48380]
Member: 4-galactosyl-N-acetylglucosaminide 3-alpha-L-fucosyltransferase (EC 2.4.1.152). Genes: Fut4 (RHOROS_R03432, A0A7K8RCL8)
  an N-acetyl-alpha-neuraminyl-(2->3)-beta-D-galactosyl-(1->4)-N-acetyl-beta-D-glucosaminyl derivative + GDP-beta-L-fucose = an alpha-Neu5Ac-(2->3)-beta-D-Gal-(1->4)-[alpha-L-Fuc-(1->3)]-beta-D-GlcNAc derivative + GDP + H(+) [RHEA:56076]
  a beta-D-galactosyl-(1->4)-N-acetyl-beta-D-glucosaminyl derivative + GDP-beta-L-fucose = a beta-D-galactosyl-(1->4)-[alpha-L-fucosyl-(1->3)]-N-acetyl-beta-D-glucosaminyl derivative + GDP + H(+) [RHEA:14257]
  an alpha-Neu5Ac-(2->3)-beta-D-Gal-(1->4)-beta-D-GlcNAc-(1->3)-beta-D-Gal-(1->4)-beta-D-GlcNAc derivative + GDP-beta-L-fucose = an alpha-Neu5Ac-(2->3)-beta-D-Gal-(1->4)-beta-D-GlcNAc-(1->3)-beta-D-Gal-(1->4)-[alpha-L-Fuc-(1->3)]-beta-D-GlcNAc derivative + GDP + H(+) [RHEA:68044]
  an alpha-Neu5Ac-(2->3)-beta-D-Gal-(1->4)-beta-D-GlcNAc6S derivative + GDP-beta-L-fucose = an alpha-Neu5Ac-(2->3)-beta-D-Gal-(1->4)-[alpha-L-Fuc-(1->3)]-beta-D-GlcNAc6S derivative + GDP + H(+) [RHEA:62004]
Member. Genes: Uggt1 (RHOROS_R14048, A0A7K8RM55)
  N(4)-(alpha-D-Man-(1->2)-alpha-D-Man-(1->2)-alpha-D-Man-(1->3)-[alpha-D-Man-(1->2)-alpha-D-Man-(1->3)-[alpha-D-Man-(1->2)-alpha-D-Man-(1->6)]-alpha-D-Man-(1->6)]-beta-D-Man-(1->4)-beta-D-GlcNAc-(1->4)-beta-D-GlcNAc)-L-asparaginyl-[protein] (N-glucan mannose isomer 9A1,2,3B1,2,3) + UDP-alpha-D-glucose = N(4)-(alpha-D-Glc-(1->3)-alpha-D-Man-(1->2)-alpha-D-Man-(1->2)-alpha-D-Man-(1->3)-[alpha-D-Man-(1->2)-alpha-D-Man-(1->3)-[alpha-D-Man-(1->2)-alpha-D-Man-(1->6)]-alpha-D-Man-(1->6)]-beta-D-Man-(1->4)-beta-D-GlcNAc-(1->4)-beta-D-GlcNAc)-L-asparaginyl-[protein] + UDP + H(+) [RHEA:61304]
Member: peptide-O-fucosyltransferase (EC 2.4.1.221). Genes: Fut10 (RHOROS_R01078, A0A7K8RXI6)
  L-seryl-[protein] + GDP-beta-L-fucose = 3-O-(alpha-L-fucosyl)-L-seryl-[protein] + GDP + H(+) [RHEA:63644]
  L-threonyl-[protein] + GDP-beta-L-fucose = 3-O-(alpha-L-fucosyl)-L-threonyl-[protein] + GDP + H(+) [RHEA:70491]
Member: peptide-O-fucosyltransferase (EC 2.4.1.221). Genes: Fut11 (RHOROS_R10632, A0A7K8REK9), Pofut1 (RHOROS_R13788, A0A7K8S0F4)
  L-threonyl-[protein] + GDP-beta-L-fucose = 3-O-(alpha-L-fucosyl)-L-threonyl-[protein] + GDP + H(+) [RHEA:70491]
  L-seryl-[protein] + GDP-beta-L-fucose = 3-O-(alpha-L-fucosyl)-L-seryl-[protein] + GDP + H(+) [RHEA:63644]
Member: polyprenal reductase (EC 1.3.1.94); 3-oxo-5alpha-steroid 4-dehydrogenase (NADP(+)) (EC 1.3.1.22). Genes: Srd5a3 (RHOROS_R11728, A0A7K8S2M4)
  a di-trans,poly-cis-dolichal + NADP(+) = a di-trans,poly-cis-polyprenal + NADPH + H(+) [RHEA:80727]
  a 3-oxo-5alpha-steroid + NADP(+) = a 3-oxo-Delta(4)-steroid + NADPH + H(+) [RHEA:54384]
  17beta-hydroxy-5alpha-androstan-3-one + NADP(+) = testosterone + NADPH + H(+) [RHEA:50820]
  androst-4-ene-3,17-dione + NADPH + H(+) = 5alpha-androstan-3,17-dione + NADP(+) [RHEA:50816]
Other members. Genes: Galnt15 (RHOROS_R03157, A0A7K8R927), Rpn1 (RHOROS_R00041, A0A7K8RAL7), Pomt2 (RHOROS_R13902, A0A7K8RI93), Galnt9 (RHOROS_R09349, A0A7K8RKW2), Dpm2 (RHOROS_R13694, A0A7K8RLL6), B4galt3_0 (RHOROS_R08215, A0A7K8RPM2), Ostc (RHOROS_R02356, A0A7K8RRA0), Alg8 (RHOROS_R01162, A0A7K8RSD1), Ext1 (RHOROS_R14699, A0A7K8RSE0), Galnt1 (RHOROS_R03963, A0A7K8RU61), Tmtc2 (RHOROS_R04325, A0A7K8RW43), Magt1 (RHOROS_R09529, A0A7K8RWR0), Tmtc4 (RHOROS_R14608, A0A7K8RWS9), Tusc3 (RHOROS_R02788, A0A7K8RY46), Ogt (RHOROS_R09517, A0A7K8S0X8), Galnt4 (RHOROS_R15063, A0A7K8S297), Rpn2 (RHOROS_R06728, A0A7K8S438), Ddost_1 (RHOROS_R15419, A0A7K8S6S4), Ddost_0 (RHOROS_R02667, A0A7K8S8R9), Alg9 (RHOROS_R13442, A0A7K8S9G5), Galnt13 (RHOROS_R11655, A0A7K8SC84), Dpm3 (RHOROS_R15121, A0A7K8SE28), Dad1 (RHOROS_R01477, A0A7K8SEL1)
